Galactose metabolism - Misgurnus anguillicaudatus (oriental weatherfish)
KEGG pathway manu00052
Organism: Misgurnus anguillicaudatus (oriental weatherfish) (Eukaryotes > Animals > Fishes > Cypriniformes)
The steps and any description are KEGG's general ones. This genome's genes are matched to them by orthology.
Class: Metabolism > Carbohydrate metabolism

[Galactose degradation, Leloir pathway, galactose => alpha-D-glucose-1P (module M00632, complete in this genome)]
1) D-Galactose <=> alpha-D-Galactose (R10619, EC 5.1.3.3). Catalysed by aldose 1-epimerase: galm (129415927).
2) alpha-D-Galactose => alpha-D-Galactose 1-phosphate. ATP + alpha-D-Galactose <=> ADP + alpha-D-Galactose 1-phosphate (R01092, EC 2.7.1.6). Catalysed by galactokinase: galk1 (129420397).
3) alpha-D-Galactose 1-phosphate + UDP-glucose <=> UDP-alpha-D-galactose + D-Glucose 1-phosphate. UDP-glucose + alpha-D-Galactose 1-phosphate <=> D-Glucose 1-phosphate + UDP-alpha-D-galactose (R00955, EC 2.7.7.12). Catalysed by UDPglucose--hexose-1-phosphate uridylyltransferase: galt (129447389).
4) UDP-alpha-D-galactose <=> UDP-glucose. UDP-glucose <=> UDP-alpha-D-galactose (R00291, EC 5.1.3.2). Catalysed by UDP-glucose 4-epimerase: gale (129418271).

[Further reactions]
* D-Galactose <=> Galactitol. D-Galactose + NADH + H+ <=> Galactitol + NAD+ (R01093, EC 1.1.1.21). Catalysed by aldehyde reductase: akr1b1.2 (129432837).
* D-Tagatose 6-phosphate <=> D-Tagatose 1,6-bisphosphate. D-Tagatose 6-phosphate + ATP <=> D-Tagatose 1,6-bisphosphate + ADP (R03236, EC 2.7.1.11). Catalysed by 6-phosphofructokinase 1: pfkpa (129425946), pfklb (129427395), pfkma (129431411), pfkpb (129443213), pfkmb (129449998), pfkla (129451866), 141351084.
* D-Tagatose 6-phosphate <=> D-Tagatose 1,6-bisphosphate. CTP + D-Tagatose 6-phosphate <=> CDP + D-Tagatose 1,6-bisphosphate (R03237, EC 2.7.1.11). Catalysed by 6-phosphofructokinase 1: pfkpa, pfklb, pfkma, pfkpb, pfkmb, pfkla, 141351084.
* D-Tagatose 6-phosphate <=> D-Tagatose 1,6-bisphosphate. UTP + D-Tagatose 6-phosphate <=> UDP + D-Tagatose 1,6-bisphosphate (R03238, EC 2.7.1.11). Catalysed by 6-phosphofructokinase 1: pfkpa, pfklb, pfkma, pfkpb, pfkmb, pfkla, 141351084.
* D-Tagatose 6-phosphate <=> D-Tagatose 1,6-bisphosphate. ITP + D-Tagatose 6-phosphate <=> IDP + D-Tagatose 1,6-bisphosphate (R03239, EC 2.7.1.11). Catalysed by 6-phosphofructokinase 1: pfkpa, pfklb, pfkma, pfkpb, pfkmb, pfkla, 141351084.
* D-Galactose <=> Galactitol. D-Galactose + NADPH + H+ <=> Galactitol + NADP+ (R01095, EC 1.1.1.21). Catalysed by aldehyde reductase: akr1b1.2.
* UDP-alpha-D-galactose => Lactose. UDP-alpha-D-galactose + D-Glucose <=> UDP + Lactose (R00503, EC 2.4.1.22). Catalysed by beta-1,4-galactosyltransferase 1: b4galt1l (129422271), b4galt1 (129444864); beta-1,4-galactosyltransferase 2: b4galt2 (129442028).
* Lactose => alpha-D-Glucose + D-Galactose. Lactose + H2O <=> alpha-D-Glucose + D-Galactose (R01678, EC 3.2.1.108, 3.2.1.23). Catalysed by lactase-phlorizin hydrolase: 129451496; beta-galactosidase: glb1 (129444060).
* alpha-D-Glucose <=> alpha-D-Glucose 6-phosphate. ATP + alpha-D-Glucose <=> ADP + alpha-D-Glucose 6-phosphate (R01786, EC 2.7.1.1, 2.7.1.2). Catalysed by hexokinase: hkdc1 (129415414), hk1 (129415416), hk2 (129439740); glucokinase: gck (129414448).
* alpha-D-Glucose 6-phosphate <=> alpha-D-Glucose. alpha-D-Glucose 6-phosphate + H2O <=> alpha-D-Glucose + Orthophosphate (R01788, EC 3.1.3.9). Catalysed by glucose-6-phosphatase: g6pc1a.2 (129421036), g6pc1a.1 (129421037), g6pc3 (129421413), g6pc1b (129423800).
* alpha-D-Galactosyl-(1->3)-1D-myo-inositol <=> D-Galactose + myo-Inositol. alpha-D-Galactosyl-(1->3)-1D-myo-inositol + H2O <=> myo-Inositol + D-Galactose (R01194, EC 3.2.1.22). Catalysed by alpha-galactosidase: gla (129422468).
* Raffinose => Sucrose. Raffinose + H2O <=> D-Galactose + Sucrose (R01103, EC 3.2.1.22). Catalysed by alpha-galactosidase: gla.
* Sucrose => D-Glucose + D-Fructose. Sucrose + H2O <=> D-Fructose + D-Glucose (R00801, EC 3.2.1.20). Catalysed by maltase-glucoamylase: si (129419164); lysosomal alpha-glucosidase: gaa (129436530), gaa2 (129444995); neutral alpha-glucosidase C: ganc (129417919).
* Melibiose => D-Galactose + D-Glucose. Melibiose + H2O <=> D-Galactose + D-Glucose (R01101, EC 3.2.1.22). Catalysed by alpha-galactosidase: gla.
* Stachyose => D-Galactose + Raffinose. Stachyose + H2O <=> Raffinose + D-Galactose (R03634, EC 3.2.1.22). Catalysed by alpha-galactosidase: gla.
* D-Gal alpha 1->6D-Gal alpha 1->6D-Glucose => Melibiose + D-Galactose. D-Gal alpha 1->6D-Gal alpha 1->6D-Glucose + H2O <=> D-Galactose + Melibiose (R05549, EC 3.2.1.22). Catalysed by alpha-galactosidase: gla.
* D-Glucose 1-phosphate <=> UDP-glucose. UTP + D-Glucose 1-phosphate <=> Diphosphate + UDP-glucose (R00289, EC 2.7.7.9). Catalysed by UTP--glucose-1-phosphate uridylyltransferase: ugp2b (129417505), ugp2a (129444102).
* D-Glucose 1-phosphate <=> alpha-D-Glucose 6-phosphate (R00959, EC 5.4.2.2). Catalysed by phosphoglucomutase: 129442701, pgm1 (129450085); phosphoglucomutase / phosphopentomutase: pgm2 (129444763).
* 3-beta-D-Galactosyl-sn-glycerol <=> Glycerol + D-Galactose. 3-beta-D-Galactosyl-sn-glycerol + H2O <=> D-Galactose + Glycerol (R01104, EC 3.2.1.22). Catalysed by alpha-galactosidase: gla.
* Epimelibiose <=> D-Mannose + D-Galactose. Epimelibiose + H2O <=> D-Mannose + D-Galactose (R01329, EC 3.2.1.22). Catalysed by alpha-galactosidase: gla.
* Melibiitol <=> D-Sorbitol + D-Galactose. Melibiitol + H2O <=> D-Sorbitol + D-Galactose (R02926, EC 3.2.1.22). Catalysed by alpha-galactosidase: gla.

[Modules complete in this genome]
* Galactose degradation, Leloir pathway, galactose => alpha-D-glucose-1P (M00632)
* UDP-Gal biosynthesis, Gal => UDP-Gal (M00554)
